Arginine biosynthesis in Candidatus Melainabacteria bacterium

Genome GCA_016699165.1 (Other_Bacteria); 8 of 12 orthologous groups present.

- ArgA, N-acetylglutamate synthase (COG1246; EC 2.3.1.1): IPG59_16380 (QQR56568.1, 155 aa)
- ArgD, Acetylornithine aminotransferase (COG0160; EC 2.6.1.11): IPG59_16580 (QQR60243.1, 442 aa), IPG59_18870 (QQR57028.1, 428 aa), IPG59_21485 (QQR57520.1, 473 aa)
- ArgE, Acetylornithine deacetylase (COG0624; EC 3.5.1.16): IPG59_03570 (QQR58588.1, 471 aa), IPG59_11855 (QQR55709.1, 467 aa), IPG59_11975 (QQR55733.1, 375 aa), IPG59_18410 (QQR56942.1, 458 aa)
- CarA, Carbamoylphosphate synthase small subunit (COG0505; EC 6.3.5.5): IPG59_04890 (QQR58835.1, 381 aa)
- CarB, Carbamoylphosphate synthase large subunit (COG0458; EC 6.3.5.5): IPG59_02860 (QQR58455.1, 1096 aa)
- ArgF, Ornithine carbamoyltransferase (COG0078; EC 2.1.3.3): IPG59_22955 (QQR60302.1, 308 aa)
- ArgG, Argininosuccinate synthase (COG0137; EC 6.3.4.5): IPG59_22950 (QQR57794.1, 407 aa)
- ArgH, Argininosuccinate lyase (COG0165; EC 4.3.2.1): IPG59_22945 (QQR57793.1, 466 aa)
Not found in this genome: ArgJ (COG1364), ArgB (COG0548), ArgC (COG0002), ArgD (COG4992)
